A KEGG organism pathway
Organism: Ruegeria pomeroyi (Prokaryotes > Bacteria > Alphaproteobacteria > Ruegeria)
Derived from the reference map by orthology, which does not show that the pathway is active here.

## Reactions
- D-Xylulose <=> D-Xylulose 5-phosphate. ATP + D-Xylulose <=> ADP + D-Xylulose 5-phosphate (R01639, EC 2.7.1.17). Catalysed by xylulokinase: xylB (SPO0855).
- D-Fructuronate <=> D-Mannonate. D-Mannonate + NAD+ <=> D-Fructuronate + NADH + H+ (R02454, EC 1.1.1.57). Catalysed by fructuronate reductase: uxuB (SPO1724).
- D-Mannonate <=> 2-Dehydro-3-deoxy-D-gluconate. D-Mannonate <=> 2-Dehydro-3-deoxy-D-gluconate + H2O (R05606, EC 4.2.1.8). Catalysed by mannonate dehydratase: uxuA (SPO1723).
- D-Xylonate <=> 2-Dehydro-3-deoxy-D-xylonate. D-Xylonate <=> 2-Dehydro-3-deoxy-D-xylonate + H2O (R02429, EC 4.2.1.82). Catalysed by xylonate dehydratase: SPO2410, SPOA0332.
- 2,5-Dioxopentanoate => 2-Oxoglutarate. 2,5-Dioxopentanoate + NADP+ + H2O <=> 2-Oxoglutarate + NADPH + H+ (R00264, EC 1.2.1.26). Catalysed by 2,5-dioxopentanoate dehydrogenase: SPOA0243, SPOA0260.
- 2,5-Dioxopentanoate => 2-Oxoglutarate. 2,5-Dioxopentanoate + NAD+ + H2O <=> 2-Oxoglutarate + NADH + H+ (R11768, EC 1.2.1.-). Catalysed by alpha-ketoglutaric semialdehyde dehydrogenase: SPO3191.
- D-Xylose <=> D-Xylulose (R01432, EC 5.3.1.5). Catalysed by xylose isomerase: xylA (SPO0856).
- D-Ribulose 5-phosphate <=> D-Xylulose 5-phosphate (R01529, EC 5.1.3.1). Catalysed by ribulose-phosphate 3-epimerase: rpe (SPO0779).

## Compounds on the reference map, across all species
Pyruvate; 2-Oxoglutarate; UDP-glucose; D-Glucose 1-phosphate; Glycerone phosphate; Glycerol; UDP-glucuronate; D-Xylose; D-Glucuronate; D-Ribulose 5-phosphate; 2-Dehydro-3-deoxy-D-gluconate; D-Arabinose; D-Xylulose 5-phosphate; L-Arabinose; Glycolaldehyde; D-Ribulose; D-Xylulose; L-Xylulose; D-Galacturonate; Xylitol; 2,5-Dioxopentanoate; Pectate; Ribitol; D-Lyxose; D-Xylonate; L-Ribulose; D-Mannonate; L-Arabitol; D-Tagaturonate; 3-Dehydro-L-gulonate; Pectin; CDP-ribitol; L-Gulonate; D-Altronate; D-Fructuronate; D-Ribitol 5-phosphate; L-Ribulose 5-phosphate; L-Lyxose; D-Arabitol; D-Xylonolactone; Digalacturonate; L-Glyceraldehyde; D-Xylono-1,4-lactone; beta-D-Glucuronoside; L-Xylulose 5-phosphate; 2-Dehydro-3-deoxy-D-xylonate; 5-Dehydro-4-deoxy-D-glucuronate; (4S)-4,6-Dihydroxy-2,5-dioxohexanoate; (4R,5S)-4,5,6-Trihydroxy-2,3-dioxohexanoate; D-Glucuronate 1-phosphate; L-Xylonate; L-Lyxonate; 4-(4-Deoxy-alpha-D-gluc-4-enuronosyl)-D-galacturonate; L-Xylulose 1-phosphate; 3-Dehydro-L-gulonate 6-phosphate; L-Galactonate; 2-Dehydro-3-deoxy-L-galactonate; D-Ribulose 1-phosphate; 4-Deoxy-L-threo-hex-4-enopyranuronate

This pathway is Pentose and glucuronate interconversions - Ruegeria pomeroyi.
KEGG pathway sil00040
Class: Metabolism > Carbohydrate metabolism

## Related pathways
- Glycolysis / Gluconeogenesis; Citrate cycle (TCA cycle); Pentose phosphate pathway; Galactose metabolism; Ascorbate and aldarate metabolism; Starch and sucrose metabolism; Amino sugar and nucleotide sugar metabolism; Glycerolipid metabolism; Inositol phosphate metabolism; Riboflavin metabolism
